A KEGG organism pathway
Organism: Tinamus guttatus (white-throated tinamou) (Eukaryotes > Animals > Birds > Palaeognathae)
Genes are placed on KEGG's reference pathway by orthology. The organism may not use every step.
Only part of this genome's gene assignments is listed here.

Interactions and regulation (reference wiring, genes placed by orthology)
SUGT1 activates NOD1.
NOD1 activates ATG16L1 and RIPK2/104575537 [RIPK2].
ATG16L1 binds ATG5.
ATG16L1 activates GABARAPL2 group (GABARAPL2, GABARAPL1, MAP1LC3C, MAP1LC3B, MAP1LC3A, 104575531 [MAP1LC]).
ATG5 activates GABARAPL2 group.
RIPK2/104575537 [RIPK2] activates TAB1/TAB2/TAB3 and TRAF3.
TRAF3 activates IKBKE.
IKBKE binds TBK1 and TANK.
IKBKE activates IRF7 by phosphorylation.
IRF7 activates IFNA7/104573472 [IFNA].
TAB1/TAB2/TAB3 binds MAP3K7.
MAP3K7 activates CHUK/IKBKB, MAPK1, MAPK9/MAPK8/MAPK10 and MAPK13 group (MAPK13, MAPK14, MAPK11, MAPK12) by phosphorylation.
CHUK/IKBKB phosphorylates NFKBIA.
NFKBIA dissociates from NFKB1.
NFKB1 activates IL18 and 104573836 [CCL5].
MAPK1 activates JUN by phosphorylation.
JUN activates IL18 and 104573836 [CCL5].
MAPK13 group activates JUN by phosphorylation.
MAPK9/MAPK8/MAPK10 activates JUN by phosphorylation.
XIAP activates RIPK2/104575537 [RIPK2] by ubiquitination.
BIRC2 activates RIPK2/104575537 [RIPK2] by ubiquitination.
CARD9 activates RIPK2/104575537 [RIPK2].
TRAF2/TRAF5/TRAF6 activates RIPK2/104575537 [RIPK2].
TNFAIP3 activates RIPK2/104575537 [RIPK2].
ATP activates P2RX7.
Calcium cation activates CASR/GPRC6A.
CASR/GPRC6A activates PLCB4/PLCB1/PLCB2.
PLCB4/PLCB1/PLCB2 activates D-myo-Inositol 1,4,5-trisphosphate.
D-myo-Inositol 1,4,5-trisphosphate activates ITPR1/ITPR3.
ITPR1/ITPR3 activates Calcium cation.
RNASEL activates DHX33.
104577131 [CASP8]/104577132 [CASP8] activates 104575689 [CASP1].
104577131 [CASP8]/104577132 [CASP8] binds FADD.
TLR4 activates TICAM1 and MYD88.
TICAM1 activates IRF7.
MYD88 activates IRAK4.
IRAK4 binds TRAF6.
IFNA7/104573472 [IFNA] activates IFNAR1/IFNAR2.
IFNAR1/IFNAR2 activates JAK1.
JAK1 activates STAT1.
NAMPT activates CYBB.
CYBB binds CYBA.
L-Homocysteine activates CYBB.
104574060 [RIPK1] activates DNM1L.
TXNIP binds TXN2/104564863 [TXN].
SUGT1 binds HSP90AA1/HSP90AB1.
NFKBIA activates NFKB1 by dissociation.
104575689 [CASP1] activates IL18.
104580067 [NLRP12] inhibits NFKB1.
RHOA activates PKN2.
STING1 activates TBK1.
TBK1 activates IRF7 and NFKB1.
NFKB1 activates IFNA7/104573472 [IFNA].

Genes
RNASEL (104581078): ribonuclease L [K01165]
CTSB (104565953): cathepsin B [K01363; EC 3.4.22.1]
104575689: caspase-1-like [K01370; EC 3.4.22.36]
BCL2 (104580966): apoptosis regulator Bcl-2 [K02161]
FADD (104567940): FAS-associated death domain protein [K02373]
NFKB1 (104570079): nuclear factor NF-kappa-B p105 subunit [K02580]
104574060: receptor-interacting serine/threonine-protein kinase 1-like [K02861; EC 2.7.11.1]
TRAF2 (104573520): TNF receptor-associated factor 2 isoform X1 [K03173; EC 2.3.2.27]
TRAF3 (104577073): TNF receptor-associated factor 3 [K03174]
TRAF6 (104574137): TNF receptor-associated factor 6 [K03175; EC 2.3.2.27]
PANX1 (104571730): pannexin-1 [K03443]
NAMPT (104573033): nicotinamide phosphoribosyltransferase [K03462; EC 2.4.2.12]
104564863: thioredoxin [K03671]
TXN2 (104566219): thioredoxin [K03671]
HSP90AA1 (104568348): heat shock protein HSP 90-alpha [K04079]
HSP90AB1 (104572647): LOW QUALITY PROTEIN: heat shock protein HSP 90-beta [K04079]
MAPK1 (104573487): LOW QUALITY PROTEIN: mitogen-activated protein kinase 1 [K04371; EC 2.7.11.24]
104577131: LOW QUALITY PROTEIN: caspase-8-like [K04398; EC 3.4.22.61]
104577132: caspase-8-like [K04398; EC 3.4.22.61]
TAB1 (104572947): TAK1-binding protein 1 [K04403]
TAB2 (104569901): TAK1-binding protein 2 [K04404]
MAP3K7 (104575445): mitogen-activated protein kinase kinase kinase 7 isoform X1 [K04427; EC 2.7.11.25]
MAPK9 (104567755): mitogen-activated protein kinase 9 isoform X1 [K04440; EC 2.7.11.24]
MAPK8 (104573205): mitogen-activated protein kinase 8 isoform X1 [K04440; EC 2.7.11.24]
MAPK10 (104573426): mitogen-activated protein kinase 10 [K04440; EC 2.7.11.24]
MAPK13 (104564316): mitogen-activated protein kinase 13-like [K04441; EC 2.7.11.24]
MAPK14 (104564324): mitogen-activated protein kinase 14 [K04441; EC 2.7.11.24]
MAPK11 (104580471): mitogen-activated protein kinase 11 [K04441; EC 2.7.11.24]
MAPK12 (104580476): mitogen-activated protein kinase 12 [K04441; EC 2.7.11.24]
JUN (104568780): transcription factor AP-1 [K04448]
CHUK (104567814): inhibitor of nuclear factor kappa-B kinase subunit alpha [K04467; EC 2.7.11.10]
RHOA (104576711): transforming protein RhoA [K04513]
BCL2L1 (104576868): bcl-2-like protein 1 [K04570]
CASR (104574634): calcium-sensing receptor [K04612]
GPRC6A (104575573): G protein-coupled receptor family C group 6 member A [K04622]
XIAP (104578694): E3 ubiquitin-protein ligase XIAP [K04725; EC 2.3.2.27]
MYD88 (104578292): myeloid differentiation primary response protein MyD88 [K04729]
IRAK4 (104568625): interleukin-1 receptor-associated kinase 4 [K04733; EC 2.7.11.1]
NFKBIA (104574504): NF-kappa-B inhibitor alpha [K04734]
ITPR1 (104575057): inositol 1,4,5-triphosphate receptor type 1 [K04958]
ITPR3 (104566631): inositol 1,4,5-triphosphate receptor type 3 [K04960]
TRPV2 (104572419): transient receptor potential cation channel subfamily V member 2 [K04971]
TRPM2 (104573186): transient receptor potential cation channel subfamily M member 2 isoform X1 [K04977; EC 3.6.1.13]
TRPM7 (104567420): transient receptor potential cation channel subfamily M member 7 isoform X1 [K04982; EC 2.7.11.1]
IFNAR1 (104566674): interferon receptor 1 [K05130]
IFNAR2 (104566669): interferon receptor 2 [K05131]
P2RX7 (104567204): P2X purinoceptor 7 [K05220]
TBK1 (104574964): serine/threonine-protein kinase TBK1 [K05410; EC 2.7.11.10]
104573472: interferon alpha [K05414]
IFNA7 (104578601): interferon alpha [K05414]
IL18 (104572264): interleukin 18 [K05482]
TICAM1 (104575371): toll-like receptor adapter molecule 1 [K05842]
PLCB4 (104571101): 1-phosphatidylinositol 4,5-bisphosphate phosphodiesterase beta-4 isoform X1 [K05858; EC 3.1.4.11]
PLCB1 (104576555): 1-phosphatidylinositol 4,5-bisphosphate phosphodiesterase beta-1 [K05858; EC 3.1.4.11]
PLCB2 (104580063): 1-phosphatidylinositol 4,5-bisphosphate phosphodiesterase beta-2 [K05858; EC 3.1.4.11]
VDAC1 (104566678): voltage-dependent anion channel protein 1 [K05862]
MFN2 (104570934): mitofusin 2 [K06030; EC 3.6.5.-]
PRKCD (104565251): protein kinase C delta type [K06068; EC 2.7.11.13]
YWHAE (104577413): 14-3-3 protein epsilon isoform X1 [K06630]
IKBKB (104566044): inhibitor of nuclear factor kappa-B kinase subunit beta [K07209; EC 2.7.11.10]
IKBKE (104566456): inhibitor of nuclear factor kappa-B kinase subunit epsilon [K07211; EC 2.7.11.10]
CYBA (104578941): cytochrome b-245, alpha polypeptide [K08009]
ATG5 (104570059): autophagy-related protein 5 [K08339]
GABARAPL2 (104569740): GABA(A) receptor-associated protein [K08341]
GABARAPL1 (104573560): GABA(A) receptor-associated protein [K08341]
NOD1 (104566524): nucleotide-binding oligomerization domain-containing protein 1 [K08727]
RIPK2 (104568340): receptor-interacting serine/threonine-protein kinase 2 [K08846; EC 2.7.11.1]
104575537: receptor-interacting serine/threonine-protein kinase 2-like [K08846; EC 2.7.11.1]
IRF7 (104569020): interferon regulatory factor 7 [K09447]
TRAF5 (104568745): TNF receptor-associated factor 5 [K09849]
TLR4 (104572062): toll-like receptor 4 [K10160]
MAP1LC3C (104567138): microtubule-associated protein 1 light chain [K10435]
MAP1LC3B (104567453): microtubule-associated protein 1 light chain [K10435]
104575531: microtubule-associated protein 1 light chain [K10435]
MAP1LC3A (104579842): microtubule-associated protein 1 light chain [K10435]
JAK1 (104564512): tyrosine-protein kinase JAK1 [K11217; EC 2.7.10.2]
STAT1 (104565536): signal transducer and activator of transcription 1-alpha/beta [K11220]
TNFAIP3 (104571338): tumor necrosis factor alpha-induced protein 3 [K11859; EC 3.4.19.12]
BRCC3 (104577055): lys-63-specific deubiquitinase BRCC36 isoform X1 [K11864; EC 3.4.19.-]
104573836: C-C motif chemokine 5 [K12499]
TANK (104572105): TRAF family member-associated NF-kappa-B activator [K12650]
NLRX1 (104572298): NLR family member X1 [K12653]
STING1 (104573081): stimulator of interferon genes protein [K12654]
TAB3 (104575761): TAK1-binding protein 3 [K12793]
CARD9 (104575203): caspase recruitment domain-containing protein 9 [K12794]
SUGT1 (104573570): suppressor of G2 allele of SKP1 [K12795]
104575608: LOW QUALITY PROTEIN: protein LAP2-like [K12796]
104568209: caspase recruitment domain-containing protein 8 [K12801]
PSTPIP1 (104565091): proline-serine-threonine phosphatase interacting protein 1 [K12804]
VDAC2 (104569123): voltage-dependent anion channel protein 2 [K15040]
VDAC3 (104566042): voltage-dependent anion channel protein 3 [K15041]
BIRC2 (104571778): inhibitor of apoptosis protein-like [K16060]
DNM1L (104574937): dynamin-1-like protein [K17065; EC 3.6.5.5]
DHX33 (104575947): putative ATP-dependent RNA helicase DHX33 [K17820; EC 5.6.2.6]
ATG16L1 (104573551): autophagy-related protein 16-1 [K17890]
MCU (104567961): LOW QUALITY PROTEIN: calcium uniporter protein, mitochondrial [K20858]
104580067: NACHT, LRR and PYD domains-containing protein 12 [K20865]
NEK7 (104577215): serine/threonine-protein kinase Nek7 [K20876; EC 2.7.11.34]
ANTXR2 (104569511): anthrax toxin receptor [K20909]
ANTXRL (104573610): anthrax toxin receptor [K20909]
TXNIP (104565939): thioredoxin-interacting protein [K20910]
TP53BP1 (104578502): tumor suppressor p53-binding protein 1 [K20915]
DEFB4B (104567381): beta-defensin 4B [K21100]
MFN1 (104567433): mitofusin 1 [K21356; EC 3.6.5.-]
CYBB (104575703): NADPH oxidase 2 [K21421; EC 1.-.-.-]
PKN2 (104576954): serine/threonine-protein kinase N2 [K23691; EC 2.7.11.13]

The pathway described above: NOD-like receptor signaling pathway - Tinamus guttatus (white-throated tinamou)
KEGG pathway tgt04621
Class: Organismal Systems > Immune system

Specific families of pattern recognition receptors are responsible for detecting various pathogens and generating innate immune responses. The intracellular NOD-like receptor (NLR) family contains more than 20 members in mammals and plays a pivotal role in the recognition of intracellular ligands. NOD1 and NOD2, two prototypic NLRs, sense the cytosolic presence of the bacterial peptidoglycan fragments that escaped from endosomal compartments, driving the activation of NF-{kappa}B and MAPK, cytokine production and apoptosis. On the other hand, a different set of NLRs induces caspase-1 activation through the assembly of multiprotein complexes called inflammasomes. The activated of caspase-1 regulates maturation of the pro-inflammatory cytokines IL-1B, IL-18 and drives pyroptosis.
